Organism: Phragmitibacter flavus. Proteins placed by automatic annotation (unreviewed entries).

Sub-pathway: protein N(6)-(lipoyl)lysine from octanoyl-[acyl-carrier-protein]
Step 2 of 2: lipoyl synthase (EC 2.8.1.8). Genes: lipA (FEM03_02255, A0A5R8KKQ6)
  [[Fe-S] cluster scaffold protein carrying a second [4Fe-4S](2+) cluster] + N(6)-octanoyl-L-lysyl-[protein] + 2 oxidized [2Fe-2S]-[ferredoxin] + 2 S-adenosyl-L-methionine + 4 H(+) = [[Fe-S] cluster scaffold protein] + N(6)-[(R)-dihydrolipoyl]-L-lysyl-[protein] + 4 Fe(3+) + 2 hydrogen sulfide + 2 5'-deoxyadenosine + 2 L-methionine + 2 reduced [2Fe-2S]-[ferredoxin] [RHEA:16585]

Pathway: protein lipoylation via endogenous pathway (protein modification) in Phragmitibacter flavus.
